Pyridoxal 5'-phosphate salvage in Clupea harengus

Class: Cofactor metabolism. Proteins placed by automatic annotation (unreviewed entries).

Sub-pathway: pyridoxal 5'-phosphate from pyridoxal
Step 1 of 1: pyridoxal kinase (EC 2.7.1.35). Genes: pdxkb (A0A6P8EQD4), LOC105896052 (A0A6P8GLI9)
  pyridoxal + ATP = pyridoxal 5'-phosphate + ADP + H(+) [RHEA:10224]
  pyridoxine + ATP = pyridoxine 5'-phosphate + ADP + H(+) [RHEA:25108]
  pyridoxamine + ATP = pyridoxamine 5'-phosphate + ADP + H(+) [RHEA:25104]
